Organism: Malus domestica
Source: MapMan bin assignment (PLAZA 5.0)

Scaffold component (3):
MD09G1049800, MD16G1074600, MD17G1050100

Substrate adaptor activities (42):
MD01G1074300, MD01G1139500, MD01G1141000, MD01G1161900, MD02G1003500, MD02G1182500, MD02G1183500, MD02G1184400, MD03G1039200, MD03G1269700, MD03G1278600, MD05G1047100, MD05G1098200, MD05G1175400, MD06G1161300, MD07G1143200, MD07G1203900, MD07G1230000, MD08G1057100, MD08G1162000, MD10G1053800, MD10G1103900, MD10G1164500, MD11G1039500, MD11G1290500,
MD11G1301000, MD12G1010200, MD12G1021400, MD13G1008200, MD13G1181000, MD14G1007300, MD14G1117700, MD14G1167000, MD15G1040600, MD15G1132500, MD15G1132600, MD15G1132700, MD15G1132800, MD15G1146800, MD15G1293800, MD15G1295200, MD16G1181700

MapMan bin: Protein homeostasis > ubiquitin-proteasome system > ubiquitin-fold protein conjugation > Cullin-based ubiquitylation complexes > CUL3-BTB E3 ubiquitin ligase complexes
Identifier: 19.2.2.8.2
Parent bin: Protein homeostasis > ubiquitin-proteasome system > ubiquitin-fold protein conjugation > Cullin-based ubiquitylation complexes
Child terms with annotated genes: Protein homeostasis > ubiquitin-proteasome system > ubiquitin-fold protein conjugation > Cullin-based ubiquitylation complexes > CUL3-BTB E3 ubiquitin ligase complexes > scaffold component CUL3 (3); Protein homeostasis > ubiquitin-proteasome system > ubiquitin-fold protein conjugation > Cullin-based ubiquitylation complexes > CUL3-BTB E3 ubiquitin ligase complexes > BTB/POZ substrate adaptor activities (42)
